Organism: Mus musculus
Source: Rat Genome Database disease ontology annotations
Evidence codes: ISO sequence orthology

Genes annotated directly (2):
- Tnfrsf13b (tumor necrosis factor receptor superfamily, member 13b): ISO from ClinVar PMID:25741868
- Nfkb2 (nuclear factor of kappa light polypeptide gene enhancer in B cells 2, p49/p100): ISO from OMIM; ISO from ClinVar PMID:16199547

Disease: common variable immunodeficiency 10
A common variable immunodeficiency that has material basis in heterozygous mutation in the NFKB2 gene on chromosome 10q24.
Identifier: DOID:0081152
Synonyms: common variable immunodeficiency with central adrenal insufficiency; CVID10; DAVID; deficit in anterior pituitary function and variable immunodeficiency; NFKB2-RELATED DISORDER
Parent terms: is a autosomal dominant disease; is a common variable immunodeficiency
